Peptidoglycan biosynthesis in Celeribacter persicus

Class: Cell wall biogenesis. Proteins placed by automatic annotation (unreviewed entries).

Member: D-alanine--D-alanine ligase (EC 6.3.2.4). Genes: ddl (C8N42_108152, A0A2T5HIH9)
  2 D-alanine + ATP = D-alanyl-D-alanine + ADP + phosphate + H(+) [RHEA:11224]
Member: UDP-N-acetylmuramate dehydrogenase (EC 1.3.1.98). Genes: murB (C8N42_108151, A0A2T5HIH0)
  UDP-N-acetyl-alpha-D-muramate + NADP(+) = UDP-N-acetyl-3-O-(1-carboxyvinyl)-alpha-D-glucosamine + NADPH + H(+) [RHEA:12248]
Member: glutamate racemase (EC 5.1.1.3). Genes: murI (C8N42_104137, A0A2T5HSC4)
  L-glutamate = D-glutamate [RHEA:12813]
Member: UDP-N-acetylmuramoyl-L-alanine--D-glutamate ligase (EC 6.3.2.9). Genes: murD (C8N42_108139, A0A2T5HIF6)
  UDP-N-acetyl-alpha-D-muramoyl-L-alanine + D-glutamate + ATP = UDP-N-acetyl-alpha-D-muramoyl-L-alanyl-D-glutamate + ADP + phosphate + H(+) [RHEA:16429]
Member: UDP-N-acetylglucosamine 1-carboxyvinyltransferase (EC 2.5.1.7). Genes: murA (C8N42_101244, A0A2T5HVV5)
  phosphoenolpyruvate + UDP-N-acetyl-alpha-D-glucosamine = UDP-N-acetyl-3-O-(1-carboxyvinyl)-alpha-D-glucosamine + phosphate [RHEA:18681]
Member: UDP-N-acetylmuramate--L-alanine ligase (EC 6.3.2.8). Genes: murC (C8N42_108146, A0A2T5HIF7)
  UDP-N-acetyl-alpha-D-muramate + L-alanine + ATP = UDP-N-acetyl-alpha-D-muramoyl-L-alanine + ADP + phosphate + H(+) [RHEA:23372]
Member: UDP-N-acetylmuramoyl-L-alanyl-D-glutamate--2,6-diaminopimelate ligase (EC 6.3.2.13). Genes: murE (C8N42_108136, A0A2T5HIE8)
  UDP-N-acetyl-alpha-D-muramoyl-L-alanyl-D-glutamate + meso-2,6-diaminopimelate + ATP = UDP-N-acetyl-alpha-D-muramoyl-L-alanyl-gamma-D-glutamyl-meso-2,6-diaminopimelate + ADP + phosphate + H(+) [RHEA:23676]
Member: peptidoglycan glycosyltransferase (EC 2.4.99.28). Genes: mrdB (C8N42_12134, A0A2T5H5Z2), mtgA (C8N42_1107, A0A2T5HEW6), C8N42_103120 (A0A2T5HTC3), C8N42_102312 (A0A2T5HUY2)
  [GlcNAc-(1->4)-Mur2Ac(oyl-L-Ala-gamma-D-Glu-L-Lys-D-Ala-D-Ala)](n)-di-trans,octa-cis-undecaprenyl diphosphate + beta-D-GlcNAc-(1->4)-Mur2Ac(oyl-L-Ala-gamma-D-Glu-L-Lys-D-Ala-D-Ala)-di-trans,octa-cis-undecaprenyl diphosphate = [GlcNAc-(1->4)-Mur2Ac(oyl-L-Ala-gamma-D-Glu-L-Lys-D-Ala-D-Ala)](n+1)-di-trans,octa-cis-undecaprenyl diphosphate + di-trans,octa-cis-undecaprenyl diphosphate + H(+) [RHEA:23708]
Member: UDP-N-acetylmuramoyl-tripeptide--D-alanyl-D-alanine ligase (EC 6.3.2.10). Genes: murF (C8N42_108137, A0A2T5HII6)
  D-alanyl-D-alanine + UDP-N-acetyl-alpha-D-muramoyl-L-alanyl-gamma-D-glutamyl-meso-2,6-diaminopimelate + ATP = UDP-N-acetyl-alpha-D-muramoyl-L-alanyl-gamma-D-glutamyl-meso-2,6-diaminopimeloyl-D-alanyl-D-alanine + ADP + phosphate + H(+) [RHEA:28374]
Member: phospho-N-acetylmuramoyl-pentapeptide-transferase (EC 2.7.8.13). Genes: mraY (C8N42_108138, A0A2T5HIG4)
  UDP-N-acetyl-alpha-D-muramoyl-L-alanyl-gamma-D-glutamyl-meso-2,6-diaminopimeloyl-D-alanyl-D-alanine + di-trans,octa-cis-undecaprenyl phosphate = di-trans,octa-cis-undecaprenyl diphospho-N-acetyl-alpha-D-muramoyl-L-alanyl-D-glutamyl-meso-2,6-diaminopimeloyl-D-alanyl-D-alanine + UMP [RHEA:28386]
Member: undecaprenyldiphospho-muramoylpentapeptide beta-N-acetylglucosaminyltransferase (EC 2.4.1.227). Genes: murG (C8N42_108145, A0A2T5HIG5)
  di-trans,octa-cis-undecaprenyl diphospho-N-acetyl-alpha-D-muramoyl-L-alanyl-D-glutamyl-meso-2,6-diaminopimeloyl-D-alanyl-D-alanine + UDP-N-acetyl-alpha-D-glucosamine = di-trans,octa-cis-undecaprenyl diphospho-[N-acetyl-alpha-D-glucosaminyl-(1->4)]-N-acetyl-alpha-D-muramoyl-L-alanyl-D-glutamyl-meso-2,6-diaminopimeloyl-D-alanyl-D-alanine + UDP + H(+) [RHEA:31227]
Other members. Genes: C8N42_1862 (A0A2T5GGC0), C8N42_1723 (A0A2T5GMW9), C8N42_1571 (A0A2T5GV34), C8N42_1535 (A0A2T5GVS3), C8N42_13224 (A0A2T5H3V3), C8N42_1272 (A0A2T5H4G2), C8N42_12613 (A0A2T5H4H0), C8N42_11954 (A0A2T5H701), C8N42_11657 (A0A2T5H926), C8N42_11238 (A0A2T5HCG8), C8N42_11168 (A0A2T5HDS5), C8N42_11166 (A0A2T5HDU7), C8N42_11073 (A0A2T5HF36), C8N42_10982 (A0A2T5HGQ9), murJ (C8N42_10985, A0A2T5HGS5)
